Pathway: Quorum sensing - Stratiformator vulcanicus
KEGG pathway svp02024
Organism: Stratiformator vulcanicus (Prokaryotes > Bacteria > Planctomycetota > Stratiformator)
Genes are placed on KEGG's reference pathway by orthology. The organism may not use every step.
Class: Cellular Processes > Cellular community - prokaryotes

Quorum sensing (QS) is a regulatory system that allows bacteria to share information about cell density and adjust gene expression accordingly. All QS bacteria produce and release chemical signal molecules called autoinducers (AIs) that increase in concentration as a function of cell density. The most commonly studied AIs belong to one of the following three categories: acylated homoserine lactones, also referred to as AI-1, used by Gram-negative bacteria; peptide signals, used by Gram-positive bacteria; and AI-2, used by both Gram-negative and Gram-positive bacteria. QS can be divided into at least 4 steps: production of AIs by the bacterial cell; release of AIs, either actively or passively, into the surrounding environment; recognition of AIs by specific receptors; and leading to changes in gene regulation once they exceed a threshold concentration. The processes controlled by QS include virulence, competence, conjugation, antibiotic production, motility, sporulation, and biofilm formation.

## Genes
* trpE (Pan189_26550): Anthranilate synthase component 1 [K01657; EC 4.1.3.27]
* pabA_2 (Pan189_37340): Aminodeoxychorismate synthase component 2 [K01658; EC 4.1.3.27]
* Pan189_42610: MurG-like transferase [K18101; EC 2.4.1.-]
* aroF_2 (Pan189_34200): Phospho-2-dehydro-3-deoxyheptonate aldolase, Tyr-sensitive [K01626; EC 2.5.1.54]
* gadA (Pan189_02820): Glutamate decarboxylase alpha [K01580; EC 4.1.1.15]
* lcfB (Pan189_01360): Long-chain-fatty-acid--CoA ligase [K01897; EC 6.2.1.3]
* ntcA (Pan189_01950): Global nitrogen regulator [K10914]
* ribD (Pan189_32500): Riboflavin biosynthesis protein RibD [K11752; EC 3.5.4.26, 1.1.1.193]
* appA (Pan189_17020): Oligopeptide-binding protein AppA precursor [K02035]
* dppB (Pan189_17010): Dipeptide transport system permease protein DppB [K02033]
* gsiA (Pan189_17050): Glutathione import ATP-binding protein GsiA [K02031, K02032]
* Pan189_38670: preprotein translocase subunit SecG [K03075]
* secY (Pan189_18860): Protein translocase subunit SecY [K03076]
* Pan189_22160: preprotein translocase subunit YajC [K03210]
* Pan189_05410: preprotein translocase subunit SecA [K03070; EC 7.4.2.8]
* Pan189_13130: preprotein translocase subunit SecA [K03070; EC 7.4.2.8]
* Pan189_19590: preprotein translocase subunit SecA [K03070; EC 7.4.2.8]
* Pan189_38960: preprotein translocase subunit SecA [K03070; EC 7.4.2.8]
* ftsY (Pan189_07560): Signal recognition particle receptor FtsY [K03110]
* ffh (Pan189_17300): Signal recognition particle protein [K03106; EC 3.6.5.4]
* Pan189_34890: Response regulator receiver domain protein [K02490]

## Compounds on the reference map, across all species
Oxygen; Orthophosphate; Sulfate; Succinate semialdehyde; 4-Aminobutanoate; L-Noradrenaline; L-Adrenaline; L-Fucose; N-Butyryl-L-homoserine lactone; N-(3-Oxooctanoyl)homoserine lactone; N-Heptanoylhomoserine lactone; N-(3-Hydroxy-7-cis-tetradecenoyl)homoserine lactone; 2-Heptyl-3-hydroxy-quinolone; AI-2; 3',5'-Cyclic diGMP; CAI-1; N-Acyl-L-homoserine lactone; cis-11-Methyl-2-dodecenoic acid; 2-Heptyl-4(1H)-quinolone; N-(4-Coumaroyl)-L-homoserine lactone; (4S)-4-Hydroxy-5-phosphooxypentane-2,3-dione; N-(3-Hydroxybutanoyl)-L-homoserine lactone; N-Hexanoyl-L-homoserine lactone; N-(3-Oxohexanoyl)-L-homoserine lactone; N-Octanoyl-L-homoserine lactone; N-3-Hydroxyoctanoyl-L-homoserine lactone; N-3-Oxo-dodecanoyl-L-homoserine lactone; cis-2-Dodecenoic acid; AIP-1; CSP; CSP; Blp; SHP2; SHP3; cCF10; iCF10; cAD1; iAD1; ComX pheromone; PhrA pentapeptide; PhrC pentapeptide; PhrE pentapeptide; PhrF pentapeptide; PhrG pentapeptide; PhrH pentapeptide; PhrK pentapeptide; NprX peptide; PapR peptide; AIP-2; AIP-3; AIP-4; AgrD peptide; AgrD1 peptide; GBAP; R-THMF

## Related pathways
* Flagellar assembly
